Dioxin degradation - Burkholderia diffusa
KEGG pathway bdf00621
Organism: Burkholderia diffusa (Prokaryotes > Bacteria > Betaproteobacteria > Burkholderia)
The steps and any description are KEGG's general ones. This genome's genes are matched to them by orthology.
Class: Metabolism > Xenobiotics biodegradation and metabolism

Dioxins and dioxin-like compounds, including PCDDs, PCDFs and PCBs, are persistent organic pollutants (POPs) that are resistant to environmental degradation. However, POPs can be degraded by certain microorganisms with acquisition of a novel set of enzymes, such as biphenyl degradation by Paraburkholderia xenovorans LB400 involving four novel enzymes encoded in operon-like structures. DDT, another POP, and carbazol are also known to be degraded in similar pathways.

## Reactions
2-Hydroxy-2,4-pentadienoate => 4-Hydroxy-2-oxopentanoate. 2-Hydroxy-2,4-pentadienoate + H2O <=> 4-Hydroxy-2-oxopentanoate (R02601, EC 4.2.1.80). Catalysed by 2-keto-4-pentenoate hydratase: WI26_30220; 2-oxopent-4-enoate/cis-2-oxohex-4-enoate hydratase: WI26_15985, WI26_21145.
4-Hydroxy-2-oxopentanoate => Pyruvate + Acetaldehyde. Acetaldehyde + Pyruvate <=> 4-Hydroxy-2-oxopentanoate (R00750, EC 4.1.3.39). Catalysed by 4-hydroxy 2-oxovalerate aldolase: WI26_30230; 4-hydroxy-2-oxovalerate/4-hydroxy-2-oxohexanoate aldolase: WI26_15995, WI26_21155.
Acetaldehyde => Acetyl-CoA. Acetaldehyde + CoA + NAD+ <=> Acetyl-CoA + NADH + H+ (R00228, EC 1.2.1.10). Catalysed by acetaldehyde dehydrogenase: WI26_30225; acetaldehyde/propanal dehydrogenase: WI26_15990, WI26_21150.
2-Hydroxymuconate <=> gamma-Oxalocrotonate (R03966, EC 5.3.2.6). Catalysed by 4-oxalocrotonate tautomerase: WI26_16005, WI26_22155, WI26_18035.
gamma-Oxalocrotonate => 2-Hydroxy-2,4-pentadienoate. gamma-Oxalocrotonate <=> 2-Hydroxy-2,4-pentadienoate + CO2 (R02602, EC 4.1.1.77). Catalysed by 2-oxo-3-hexenedioate decarboxylase: WI26_16000.
